Fatty acid biosynthesis in Halomonas binhaiensis

Class: Lipid metabolism. Proteins placed by automatic annotation (unreviewed entries).

Member: enoyl-[acyl-carrier-protein] reductase (NADH) (EC 1.3.1.9); trans-2-enoyl-CoA reductase (NAD(+)) (EC 1.3.1.44). Genes: fabV (E4T21_17680, A0A5C1NMY7)
  a 2,3-saturated acyl-[ACP] + NAD(+) = a (2E)-enoyl-[ACP] + NADH + H(+) [RHEA:10240]
  a 2,3-saturated acyl-CoA + NAD(+) = a (2E)-enoyl-CoA + NADH + H(+) [RHEA:18177]
Member: 3-hydroxyacyl-[acyl-carrier-protein] dehydratase (EC 4.2.1.59); trans-2-decenoyl-[acyl-carrier-protein] isomerase (EC 5.3.3.14). Genes: fabA (E4T21_02070, A0A5C1NDD7)
  a (3R)-hydroxyacyl-[ACP] = a (2E)-enoyl-[ACP] + H2O [RHEA:13097]
  (3R)-hydroxydecanoyl-[ACP] = (2E)-decenoyl-[ACP] + H2O [RHEA:41860]
  (2E)-decenoyl-[ACP] = (3Z)-decenoyl-[ACP] [RHEA:23568]
Member: 3-oxoacyl-[acyl-carrier-protein] reductase (EC 1.1.1.100). Genes: fabG (E4T21_07380, A0A5C1NG27)
  a (3R)-hydroxyacyl-[ACP] + NADP(+) = a 3-oxoacyl-[ACP] + NADPH + H(+) [RHEA:17397]
Member: beta-ketoacyl-[acyl-carrier-protein] synthase I (EC 2.3.1.41). Genes: fabB (E4T21_02065, A0A5C1NEE4)
  a fatty acyl-[ACP] + malonyl-[ACP] + H(+) = a 3-oxoacyl-[ACP] + holo-[ACP] + CO2 [RHEA:22836]
  (3Z)-decenoyl-[ACP] + malonyl-[ACP] + H(+) = 3-oxo-(5Z)-dodecenoyl-[ACP] + holo-[ACP] + CO2 [RHEA:54940]
Member: beta-ketoacyl-[acyl-carrier-protein] synthase I (EC 2.3.1.41); beta-ketoacyl-[acyl-carrier-protein] synthase II (EC 2.3.1.179). Genes: fabF (E4T21_07390, A0A5C1NES5), fabF (E4T21_09700, A0A5C1NF02)
  a fatty acyl-[ACP] + malonyl-[ACP] + H(+) = a 3-oxoacyl-[ACP] + holo-[ACP] + CO2 [RHEA:22836]
  (9Z)-hexadecenoyl-[ACP] + malonyl-[ACP] + H(+) = 3-oxo-(11Z)-octadecenoyl-[ACP] + holo-[ACP] + CO2 [RHEA:55040]
Other members. Genes: E4T21_02330 (A0A5C1NBG8), acpP (E4T21_02400, A0A5C1NBH7), E4T21_06810 (A0A5C1NDA0), E4T21_01070 (A0A5C1NDH7), E4T21_07910 (A0A5C1NGC4), acpP (E4T21_07385, A0A5C1NI20), E4T21_02345 (A0A5C1NNT7)
